MapMan bin: Cell cycle organisation > mitosis and meiosis > meiotic recombination > meiotic crossover > FANCM-MHF DNA remodeling complex > component MHF2
Species: Setaria italica
Database: MapMan bin assignment (PLAZA 5.0)
Identifier: 13.3.5.5.4.3
Parent bin: Cell cycle organisation > mitosis and meiosis > meiotic recombination > meiotic crossover > FANCM-MHF DNA remodeling complex

Genes assigned to this bin (2):
- Seita.7G085800
- Seita.5G174600
